A KEGG organism pathway
Organism: Hahella aquimaris (Prokaryotes > Bacteria > other Gammaproteobacteria > Hahella)
Derived from the reference map by orthology, which does not show that the pathway is active here.

[Interactions and regulation (reference wiring, genes placed by orthology)]
* O5O45_02075 [cheA] group (O5O45_02075 [cheA], O5O45_08320 [cheA], O5O45_08940 [cheA], O5O45_23450 [cheA]) activates cheY/O5O45_08930 [cheY]/O5O45_23455 [cheY], cheB group (cheB, O5O45_08965 [cheB], O5O45_23405 [cheB], O5O45_10470 [cheBR]) and O5O45_03905 [cheV]/O5O45_04115 [cheV] by phosphorylation.
* cheB group activates and inhibits O5O45_02995 [mcp] group (O5O45_02995 [mcp], O5O45_03370 [mcp], O5O45_03470 [mcp], O5O45_03700 [mcp], O5O45_08745 [mcp], O5O45_08945 [mcp], O5O45_10380 [mcp], O5O45_10780 [mcp], O5O45_11035 [mcp], O5O45_11670 [mcp], O5O45_13725 [mcp], O5O45_14765 [mcp], O5O45_16730 [mcp], O5O45_16775 [mcp], O5O45_16820 [mcp], O5O45_17605 [mcp], O5O45_18035 [mcp], O5O45_23430 [mcp], O5O45_23435 [mcp], O5O45_23440 [mcp], O5O45_23480 [mcp], O5O45_24945 [mcp], O5O45_26590 [mcp], O5O45_28770 [mcp]) and O5O45_11005 [aer]/O5O45_24165 [aer] by demethylation.
* O5O45_11005 [aer]/O5O45_24165 [aer] activates the complex of O5O45_02100 [cheW] group (O5O45_02100 [cheW], O5O45_02105 [cheW], O5O45_08300 [cheW], O5O45_08310 [cheW], O5O45_08950 [cheW], O5O45_23425 [cheW], O5O45_23445 [cheW]) + O5O45_02075 [cheA] group.
* O5O45_02995 [mcp] group activates the complex of O5O45_02100 [cheW] group + O5O45_02075 [cheA] group.
* cheY/O5O45_08930 [cheY]/O5O45_23455 [cheY] acts indirectly on the complex of fliN/O5O45_07270 [fliN] + fliM + fliG.
* cheY/O5O45_08930 [cheY]/O5O45_23455 [cheY] dissociates from O5O45_22695 [cheC].
* O5O45_22695 [cheC] binds cheD/O5O45_08960 [cheD].
* cheD/O5O45_08960 [cheD] activates O5O45_02995 [mcp] group and O5O45_11005 [aer]/O5O45_24165 [aer].
* The complex of fliN/O5O45_07270 [fliN] + fliM + fliG acts indirectly on the complex of pomA group (pomA, motA, O5O45_02085 [motA], O5O45_25170 [motA]) + motB group (motB, motD, O5O45_30875 [motB], O5O45_25165 [motB]).
* O5O45_04120 [cheR] group (O5O45_04120 [cheR], O5O45_08305 [cheR], O5O45_08955 [cheR], O5O45_23415 [cheR], O5O45_10470 [cheBR]) activates and inhibits O5O45_02995 [mcp] group and O5O45_11005 [aer]/O5O45_24165 [aer] by methylation.
* O5O45_02070 [cheZ] inhibits cheY/O5O45_08930 [cheY]/O5O45_23455 [cheY] by dephosphorylation.
* fliN/O5O45_07270 [fliN] inhibits cheY/O5O45_08930 [cheY]/O5O45_23455 [cheY] by dephosphorylation.
* Maltose activates malE.
* D-Ribose activates O5O45_06260 [rbsB] group (O5O45_06260 [rbsB], O5O45_12165 [rbsB], O5O45_12425 [rbsB], O5O45_26125 [rbsB], O5O45_26820 [rbsB]).

[Genes]
* O5O45_02995: methyl-accepting chemotaxis protein [K03406]
* O5O45_03370: methyl-accepting chemotaxis protein [K03406]
* O5O45_03470: methyl-accepting chemotaxis protein [K03406]
* O5O45_03700: methyl-accepting chemotaxis protein [K03406]
* O5O45_08745: methyl-accepting chemotaxis protein [K03406]
* O5O45_08945: methyl-accepting chemotaxis protein [K03406]
* O5O45_10380: methyl-accepting chemotaxis protein [K03406]
* O5O45_10780: methyl-accepting chemotaxis protein [K03406]
* O5O45_11035: PAS domain-containing methyl-accepting chemotaxis protein [K03406]
* O5O45_11670: CHASE3 domain-containing protein [K03406]
* O5O45_13725: methyl-accepting chemotaxis protein [K03406]
* O5O45_14765: methyl-accepting chemotaxis protein [K03406]
* O5O45_16730: methyl-accepting chemotaxis protein [K03406]
* O5O45_16775: methyl-accepting chemotaxis protein [K03406]
* O5O45_16820: methyl-accepting chemotaxis protein [K03406]
* O5O45_17605: methyl-accepting chemotaxis protein [K03406]
* O5O45_18035: methyl-accepting chemotaxis protein [K03406]
* O5O45_23430: methyl-accepting chemotaxis protein [K03406]
* O5O45_23435: methyl-accepting chemotaxis protein [K03406]
* O5O45_23440: methyl-accepting chemotaxis protein [K03406]
* O5O45_23480: methyl-accepting chemotaxis protein [K03406]
* O5O45_24945: methyl-accepting chemotaxis protein [K03406]
* O5O45_26590: methyl-accepting chemotaxis protein [K03406]
* O5O45_28770: methyl-accepting chemotaxis protein [K03406]
* O5O45_11005: PAS domain-containing methyl-accepting chemotaxis protein [K03776]
* O5O45_24165: PAS domain-containing methyl-accepting chemotaxis protein [K03776]
* malE (O5O45_23130): maltose/maltodextrin ABC transporter substrate-binding protein MalE [K10108]
* malE (O5O45_23520): maltose/maltodextrin ABC transporter substrate-binding protein MalE [K10108]
* O5O45_06260: ABC transporter substrate-binding protein [K10439]
* O5O45_12165: substrate-binding domain-containing protein [K10439]
* O5O45_12425: substrate-binding domain-containing protein [K10439]
* O5O45_26125: substrate-binding domain-containing protein [K10439]
* O5O45_26820: substrate-binding domain-containing protein [K10439]
* O5O45_02075: chemotaxis protein CheA [K03407; EC 2.7.13.3]
* O5O45_08320: response regulator [K03407; EC 2.7.13.3]
* O5O45_08940: chemotaxis protein CheA [K03407; EC 2.7.13.3]
* O5O45_23450: chemotaxis protein CheA [K03407; EC 2.7.13.3]
* O5O45_02100: chemotaxis protein CheW [K03408]
* O5O45_02105: chemotaxis protein CheW [K03408]
* O5O45_08300: chemotaxis protein CheW [K03408]
* O5O45_08310: chemotaxis protein CheW [K03408]
* O5O45_08950: chemotaxis protein CheW [K03408]
* O5O45_23425: chemotaxis protein CheW [K03408]
* O5O45_23445: chemotaxis protein CheW [K03408]
* cheY (O5O45_02065): chemotaxis response regulator CheY [K03413]
* O5O45_08930: response regulator [K03413]
* O5O45_23455: response regulator [K03413]
* O5O45_22695: chemotaxis protein CheC [K03410]
* O5O45_02070: protein phosphatase CheZ [K03414]
* cheB (O5O45_02080): chemotaxis-specific protein-glutamate methyltransferase CheB [K03412; EC 3.1.1.61, 3.5.1.44]
* cheB (O5O45_08325): chemotaxis-specific protein-glutamate methyltransferase CheB [K03412; EC 3.1.1.61, 3.5.1.44]
* O5O45_08965: chemotaxis response regulator protein-glutamate methylesterase [K03412; EC 3.1.1.61, 3.5.1.44]
* O5O45_23405: chemotaxis response regulator protein-glutamate methylesterase [K03412; EC 3.1.1.61, 3.5.1.44]
* O5O45_10470: CheR family methyltransferase [K13924; EC 2.1.1.80, 3.1.1.61]
* O5O45_03905: chemotaxis protein CheV [K03415]
* O5O45_04115: chemotaxis protein CheV [K03415]
* O5O45_08960: chemotaxis protein CheD [K03411; EC 3.5.1.44]
* cheD (O5O45_23410): chemoreceptor glutamine deamidase CheD [K03411; EC 3.5.1.44]
* O5O45_04120: protein-glutamate O-methyltransferase CheR [K00575; EC 2.1.1.80]
* O5O45_08305: CheR family methyltransferase [K00575; EC 2.1.1.80]
* O5O45_08955: protein-glutamate O-methyltransferase CheR [K00575; EC 2.1.1.80]
* O5O45_23415: protein-glutamate O-methyltransferase CheR [K00575; EC 2.1.1.80]
* fliG (O5O45_01965): flagellar motor switch protein FliG [K02410]
* fliM (O5O45_02010): flagellar motor switch protein FliM [K02416]
* fliN (O5O45_02015): flagellar motor switch protein FliN [K02417]
* O5O45_07270: FliM/FliN family flagellar motor switch protein [K02417]
* pomA (O5O45_30870): flagellar motor protein PomA [K02556]
* motA (O5O45_01050): flagellar motor stator protein MotA [K02556]
* O5O45_02085: flagellar motor protein [K02556]
* O5O45_25170: MotA/TolQ/ExbB proton channel family protein [K02556]
* O5O45_30875: flagellar motor protein MotB [K02557]
* motB (O5O45_01055): flagellar motor protein MotB [K02557]
* motD (O5O45_02090): flagellar motor protein MotD [K02557]
* O5O45_25165: flagellar motor protein MotB [K02557]

The pathway described above: Bacterial chemotaxis - Hahella aquimaris
KEGG pathway hahh02030
Class: Cellular Processes > Cell motility

Chemotaxis is the process by which cells sense chemical gradients in their environment and then move towards more favorable conditions. In chemotaxis, events at the receptors control autophosphorylation of the CheA histidine kinase, and the phosphohistidine is the substrate for the response regulator CheY, which catalyzes the transfer of the phosphoryl group to a conserved aspartate. The resulting CheY-P can interact with the switch mechanism in the motor. This interaction causes a change in behavior, such as in direction or speed of rotation of flagella.
